Oxidative phosphorylation in Cohnella phaseoli

Class: Energy metabolism. Proteins placed by automatic annotation (unreviewed entries).

Member: cytochrome-c oxidase (EC 7.1.1.9). Genes: DFP98_10457 (A0A3D9KGS2)
  4 Fe(II)-[cytochrome c] + O2 + 8 H(+)(in) = 4 Fe(III)-[cytochrome c] + 2 H2O + 4 H(+)(out) [RHEA:11436]
